# Cagra.0926s0073 targets

Organism: Capsella grandiflora
Source: PlantRegMap
Method: promoter motif matches that lie in conserved elements or pass the FunTFBS conservation filter

Targets with a functional binding site (FunTFBS) (15):
Cagra.10834s0002 Cagra.2897s0022 Cagra.4118s0004 Cagra.20893s0005 Cagra.2104s0022 Cagra.1752s0002 Cagra.8563s0001 Cagra.1744s0003 Cagra.1742s0032 Cagra.4118s0005 Cagra.14900s0005 Cagra.0712s0017 Cagra.1085s0033 Cagra.2515s0071 Cagra.0566s0002

Targets with a motif in a conserved element (61):
Cagra.3166s0048, Cagra.1843s0002, Cagra.1189s0028, Cagra.2636s0015, Cagra.2236s0033, Cagra.1268s0001, Cagra.7393s0014, Cagra.1225s0074, Cagra.3793s0007, Cagra.7053s0009, Cagra.1914s0016, Cagra.1043s0007, Cagra.4491s0001, Cagra.0897s0077, Cagra.6942s0015, Cagra.4396s0044, Cagra.0799s0076, Cagra.2527s0007, Cagra.0612s0023, Cagra.2236s0048, Cagra.5575s0005, Cagra.5494s0002, Cagra.2991s0048, Cagra.1595s0003, Cagra.2991s0059,
Cagra.1671s0059, Cagra.2805s0001, Cagra.1914s0035, Cagra.13359s0003, Cagra.4190s0004, Cagra.0487s0021, Cagra.2063s0001, Cagra.10427s0001, Cagra.1671s0213, Cagra.3527s0038, Cagra.3976s0003, Cagra.1383s0018, Cagra.6456s0004, Cagra.9568s0012, Cagra.0873s0003, Cagra.2281s0020, Cagra.2961s0041, Cagra.5950s0002, Cagra.2350s0082, Cagra.0205s0002, Cagra.1225s0101, Cagra.3598s0015, Cagra.0764s0007, Cagra.2991s0001, Cagra.3356s0007,
Cagra.6571s0002, Cagra.3745s0002, Cagra.1226s0043, Cagra.2438s0045, Cagra.6952s0005, Cagra.1268s0002, Cagra.0684s0016, Cagra.1268s0023, Cagra.4399s0021, Cagra.23565s0006, Cagra.1696s0041
